Organism: Petunia axillaris
Source: MapMan bin assignment (PLAZA 5.0)

Genes assigned to this bin (1):
- Peaxi162Scf00025g02821

MapMan bin: RNA processing > organelle machinery > RNA modification > rRNA methylation > rRNA methyltransferase (CMAL)
Identifier: 16.11.3.2.1
Parent bin: RNA processing > organelle machinery > RNA modification > rRNA methylation
